Organism: Homo sapiens

Components:
1. PRAF2 (PRA1 family protein 2, UniProt O60831)
2. RTN2 (Reticulon-2, UniProt O75298)
3. ARL6IP5 (PRA1 family protein 3, UniProt O75915)
4. RTN3 (Reticulon-3, UniProt O95197)
5. HSD17B2 (17-beta-hydroxysteroid dehydrogenase type 2, UniProt P37059)
6. REEP5 (Receptor expression-enhancing protein 5, UniProt Q00765)
7. IFITM3 (Interferon-induced transmembrane protein 3, UniProt Q01628)
8. ARL6IP1 (ADP-ribosylation factor-like protein 6-interacting protein 1, UniProt Q15041)
9. MOG (Myelin-oligodendrocyte glycoprotein, UniProt Q16653)
10. RTN1 (Reticulon-1, UniProt Q16799)
11. TMEM128 (Transmembrane protein 128, UniProt Q5BJH2)
12. SVOPL (Putative transporter SVOPL, UniProt Q8N434)
13. FAM241A (Uncharacterized protein FAM241A, UniProt Q8N8J7)
14. TMEM170A (Transmembrane protein 170A, UniProt Q8WVE7)
15. SCAMP4 (Secretory carrier-associated membrane protein 4, UniProt Q969E2)
16. FAM241B (Protein FAM241B, UniProt Q96D05)
17. REEP6 (Receptor expression-enhancing protein 6, UniProt Q96HR9)
18. MIMS2 (Mitochondrial inner membrane scaffold 2, UniProt Q96KR6)
19. TMEM68 (DGAT1/2-independent enzyme synthesizing storage lipids, UniProt Q96MH6)
20. PRRT1 (Proline-rich transmembrane protein 1, UniProt Q99946)
21. TMEM208 (Transmembrane protein 208, UniProt Q9BTX3)
22. RTN4 (Reticulon-4, UniProt Q9NQC3)
23. RABAC1 (Prenylated Rab acceptor protein 1, UniProt Q9UI14)
24. PILRB (Paired immunoglobulin-like type 2 receptor beta, UniProt Q9UKJ0)

hu.MAP: huMAP3_10855.1
Evidence: machine learning method evidence used in automatic assertion (ECO:0008004)

Complex: Predicted complex ARL6IP1-ARL6IP5-FAM241A-FAM241B and others
Complex Portal accession: CPX-11439